Organism: Fusarium mexicanum. Proteins placed by automatic annotation (unreviewed entries).

Member: 3-hydroxyisobutyrate dehydrogenase (EC 1.1.1.31). Genes: FMEXI_1617 (A0A8H5JLA7)
  3-hydroxy-2-methylpropanoate + NAD(+) = 2-methyl-3-oxopropanoate + NADH + H(+) [RHEA:17681]

Pathway: L-valine degradation (amino-acid degradation) in Fusarium mexicanum.
